IMP biosynthesis via salvage pathway in Tuber magnatum

Class: Purine metabolism. Proteins placed by automatic annotation (unreviewed entries).

Other members. Genes: C7212DRAFT_360760 (A0A317SXT7)
